A KEGG organism pathway
Organism: Brevibacterium casei (Prokaryotes > Bacteria > Actinomycetota > Brevibacterium)
The steps and any description are KEGG's general ones. This genome's genes are matched to them by orthology.
Only part of this genome's gene assignments is listed here.

Reaction sequence 1 (genes listed for only part of it):
(1) L-Glutamate => N-Acetyl-L-glutamate. Acetyl-CoA + L-Glutamate <=> CoA + N-Acetyl-L-glutamate (R00259, EC 2.3.1.1). Catalysed by glutamate N-acetyltransferase / amino-acid N-acetyltransferase: argJ (I6G59_14680).
(2) N-Acetyl-L-glutamate => N-Acetyl-L-glutamate 5-phosphate. ATP + N-Acetyl-L-glutamate <=> ADP + N-Acetyl-L-glutamate 5-phosphate (R02649, EC 2.7.2.8). Catalysed by acetylglutamate kinase: argB (I6G59_14675).
(3) N-Acetyl-L-glutamate 5-phosphate => N-Acetyl-L-glutamate 5-semialdehyde. Reaction R03443.
(4) N-Acetyl-L-glutamate 5-semialdehyde => N-Acetylornithine. Reaction R02283.
(5) N-Acetylornithine <=> L-Ornithine. N-Acetylornithine + L-Glutamate <=> L-Ornithine + N-Acetyl-L-glutamate (R02282, EC 2.3.1.35). Catalysed by glutamate N-acetyltransferase / amino-acid N-acetyltransferase: argJ.

Reaction sequence 2:
(1) Carbamoyl phosphate + L-Ornithine => L-Citrulline. Carbamoyl phosphate + L-Ornithine <=> Orthophosphate + L-Citrulline (R01398, EC 2.1.3.3). Catalysed by ornithine carbamoyltransferase: argF (I6G59_14665).
(2) L-Citrulline + L-Aspartate => N-(L-Arginino)succinate. ATP + L-Citrulline + L-Aspartate <=> AMP + Diphosphate + N-(L-Arginino)succinate (R01954, EC 6.3.4.5). Catalysed by argininosuccinate synthase: argG (I6G59_01560).
(3) N-(L-Arginino)succinate => L-Arginine + Fumarate. N-(L-Arginino)succinate <=> Fumarate + L-Arginine (R01086, EC 4.3.2.1). Catalysed by argininosuccinate lyase: argH (I6G59_14655).

Reaction sequence 3 (genes listed for only part of it):
(1) Ammonia => L-Glutamine. ATP + L-Glutamate + Ammonia <=> ADP + Orthophosphate + L-Glutamine (R00253, EC 6.3.1.2). Catalysed by glutamine synthetase: I6G59_04195, glnA (I6G59_12445), glnA (I6G59_12460).
(2) L-Glutamine => Carbamoyl phosphate. 2 ATP + L-Glutamine + HCO3- + H2O <=> 2 ADP + Orthophosphate + L-Glutamate + Carbamoyl phosphate (R00575, EC 6.3.5.5). Catalysed by carbamoyl-phosphate synthase large subunit: carB (I6G59_13420); carbamoyl-phosphate synthase small subunit: carA (I6G59_13425).
(3) Carbamoyl phosphate => L-Citrulline. Reaction R01398 (argF), as in step 1 of reaction sequence 2.
(4) L-Citrulline => N-(L-Arginino)succinate. Reaction R01954 (argG), as in step 2 of reaction sequence 2.
(5) N-(L-Arginino)succinate => L-Arginine. Reaction R01086 (argH), as in step 3 of reaction sequence 2.
(6) L-Arginine => CO2 + Ammonia. Reaction R13308.

Further reactions:
  L-Glutamine => Ammonia. L-Glutamine + H2O <=> L-Glutamate + Ammonia (R00256, EC 3.5.1.2, 6.3.5.5). Catalysed by glutaminase: I6G59_05030, I6G59_15990; carbamoyl-phosphate synthase large subunit: carB; carbamoyl-phosphate synthase small subunit: carA; phosphoribosylformylglycinamidine synthase subunit PurQ / glutaminase: purQ (I6G59_06590).
  Urea => Ammonia + HCO3-. Urea + 2 H2O <=> HCO3- + 2 Ammonia (R13420, EC 3.5.1.5). Catalysed by urease subunit beta: ureB (I6G59_01855).

The pathway described above: Arginine biosynthesis - Brevibacterium casei
KEGG pathway bcau00220
Class: Metabolism > Amino acid metabolism

Modules complete in this genome:
  Ornithine biosynthesis, glutamate => ornithine (M00028)
  Arginine biosynthesis, ornithine => arginine (M00844)
